A KEGG organism pathway
Organism: Clostridium beijerinckii NCIMB 8052 (Prokaryotes > Bacteria > Clostridia > Clostridium)
Projected from a reference pathway through KEGG orthologs, so not all of it need apply to this organism.

## Reaction sequence 1
(1) Acetyl-CoA <=> Acetyl phosphate. Acetyl-CoA + Orthophosphate <=> CoA + Acetyl phosphate (R00230, EC 2.3.1.8). Catalysed by phosphate acetyltransferase: Cbei_1164; putative phosphotransacetylase: Cbei_4047.
(2) Acetyl phosphate <=> Acetate. ATP + Acetate <=> ADP + Acetyl phosphate (R00315, EC 2.7.2.1). Catalysed by acetate kinase: Cbei_1165.

## Reaction sequence 2 (genes listed for only part of it)
(1) Acetyl-CoA => Pyruvate. 2 Reduced ferredoxin + Acetyl-CoA + CO2 + 2 H+ <=> 2 Oxidized ferredoxin + Pyruvate + CoA (R01196, EC 1.2.7.1, 1.2.7.11). Catalysed by 2-oxoglutarate/2-oxoacid ferredoxin oxidoreductase subunit alpha: Cbei_4042; 2-oxoglutarate/2-oxoacid ferredoxin oxidoreductase subunit beta: Cbei_4041, Cbei_3642; pyruvate-ferredoxin/flavodoxin oxidoreductase: Cbei_4318, Cbei_1458, Cbei_1853. Alternatively: Pyruvate + CoA + Oxidized flavodoxin <=> Acetyl-CoA + CO2 + Reduced flavodoxin (R10866, EC 1.2.8.1). Catalysed by pyruvate-ferredoxin/flavodoxin oxidoreductase: Cbei_4318, Cbei_1458, Cbei_1853.
(2) Pyruvate => Phosphoenolpyruvate. ATP + Pyruvate + Orthophosphate <=> AMP + Phosphoenolpyruvate + Diphosphate (R00206, EC 2.7.9.1). Catalysed by pyruvate, orthophosphate dikinase: Cbei_0849.
(3) Phosphoenolpyruvate => Oxaloacetate. Reaction R00345. No gene is listed for this step.
* Alternative to steps 2-3: Pyruvate => Oxaloacetate. ATP + Pyruvate + HCO3- <=> ADP + Orthophosphate + Oxaloacetate (R00344, EC 6.4.1.1). Catalysed by pyruvate carboxylase: Cbei_4960.
(4) Oxaloacetate => (S)-Malate. Reaction R00342. No gene is listed for this step.
(5) (S)-Malate <=> Fumarate. (S)-Malate <=> Fumarate + H2O (R01082, EC 4.2.1.2). Catalysed by fumarate hydratase subunit alpha: Cbei_0189; fumarate hydratase subunit beta: Cbei_0190.
(6) Fumarate <=> Succinate. Reaction R02164 or R00402. No gene is listed for this step.
(7) Succinate => Succinyl-CoA. Reaction R00405. No gene is listed for this step.
(8) Succinyl-CoA => 2-Oxoglutarate. 2 Reduced ferredoxin + Succinyl-CoA + CO2 + 2 H+ <=> 2 Oxidized ferredoxin + 2-Oxoglutarate + CoA (R01197, EC 1.2.7.11, 1.2.7.3). Catalysed by 2-oxoglutarate/2-oxoacid ferredoxin oxidoreductase subunit alpha: Cbei_4042; 2-oxoglutarate/2-oxoacid ferredoxin oxidoreductase subunit beta: Cbei_4041, Cbei_3642.
(9) 2-Oxoglutarate => Isocitrate. Isocitrate + NADP+ <=> 2-Oxoglutarate + CO2 + NADPH + H+ (R00267, EC 1.1.1.42). Catalysed by isocitrate dehydrogenase: Cbei_4199.
(10) Isocitrate => cis-Aconitate. Isocitrate <=> cis-Aconitate + H2O (R01900, EC 4.2.1.3). Catalysed by aconitate hydratase: Cbei_0070.
(11) cis-Aconitate => Citrate. Citrate <=> cis-Aconitate + H2O (R01325, EC 4.2.1.3). Catalysed by aconitate hydratase: Cbei_0070.
(12) Citrate => (3S)-Citryl-CoA. Reaction R01322. No gene is listed for this step.
(13) (3S)-Citryl-CoA => Oxaloacetate + Acetyl-CoA. Reaction R00354. No gene is listed for this step.

## Reaction sequence 3 (genes listed for only part of it)
(1) CO2 => CO. CO + H2O + 2 Oxidized ferredoxin <=> CO2 + 2 Reduced ferredoxin + 2 H+ (R07157, EC 1.2.7.4). Catalysed by anaerobic carbon-monoxide dehydrogenase catalytic subunit: Cbei_3020, Cbei_5054.
(2) From the substrate of step 1: CO2 => Formate. CO2 + Hydrogen <=> Formate (R12754, EC 1.17.98.5). Catalysed by formate dehydrogenase (hydrogenase) / hydrogen-dependent carbon dioxide reductase: Cbei_3801; iron hydrogenase HydA2: Cbei_3796; FeS-containing electron transfer protein: Cbei_3797, Cbei_3795.
(3) Formate + Tetrahydrofolate => 10-Formyltetrahydrofolate. Tetrahydrofolate + Formate + ATP <=> ADP + Orthophosphate + 10-Formyltetrahydrofolate (R00943, EC 6.3.4.3). Catalysed by formate--tetrahydrofolate ligase: Cbei_0101.
(4) 10-Formyltetrahydrofolate => 5,10-Methenyltetrahydrofolate. 5,10-Methenyltetrahydrofolate + H2O <=> 10-Formyltetrahydrofolate + H+ (R01655, EC 3.5.4.9). Catalysed by methylenetetrahydrofolate dehydrogenase (NADP+) / methenyltetrahydrofolate cyclohydrolase: Cbei_1702; methenyltetrahydrofolate cyclohydrolase: Cbei_0990.
(5) 5,10-Methenyltetrahydrofolate => 5,10-Methylenetetrahydrofolate. 5,10-Methylenetetrahydrofolate + NADP+ <=> 5,10-Methenyltetrahydrofolate + NADPH (R01220, EC 1.5.1.5). Catalysed by methylenetetrahydrofolate dehydrogenase (NADP+) / methenyltetrahydrofolate cyclohydrolase: Cbei_1702.
(6) 5,10-Methylenetetrahydrofolate => 5-Methyltetrahydrofolate. Reaction R07168. No gene is listed for this step.
(7) CO + 5-Methyltetrahydrofolate => Tetrahydrofolate + Acetyl-CoA. Reaction R02289 then R08433 or R10243. No gene is listed for this step.

## Further reactions
* Acetyl-CoA => Malonyl-CoA. ATP + Acetyl-CoA + HCO3- <=> ADP + Orthophosphate + Malonyl-CoA (R00742, EC 6.4.1.2). Catalysed by acetyl-CoA carboxylase, biotin carboxylase subunit: Cbei_2754, Cbei_1075; acetyl-CoA carboxylase carboxyl transferase subunit alpha: Cbei_1077; acetyl-CoA carboxylase carboxyl transferase subunit beta: Cbei_1076; acetyl-CoA carboxylase biotin carboxyl carrier protein: Cbei_1073, Cbei_2755.
* 4-Hydroxybutyryl-CoA => Crotonoyl-CoA. 4-Hydroxybutyryl-CoA <=> Crotonoyl-CoA + H2O (R10782, EC 4.2.1.120). Catalysed by 4-hydroxybutyryl-CoA dehydratase / vinylacetyl-CoA-Delta-isomerase: Cbei_2100.
* Acetoacetyl-CoA => Acetyl-CoA. 2 Acetyl-CoA <=> CoA + Acetoacetyl-CoA (R00238, EC 2.3.1.9). Catalysed by acetyl-CoA C-acetyltransferase: Cbei_0411, Cbei_3630.

This pathway is Carbon fixation pathways in prokaryotes - Clostridium beijerinckii NCIMB 8052.
KEGG pathway cbe00720
Class: Metabolism > Energy metabolism

Carbon fixation is an important pathway for autotrophs living in various environments. Plants and cyanobacteria fix CO2 as organic compounds using solar energy mainly by the reductive pentose phosphate cycle (also called Calvin cycle, Calvin-Benson cycle, or Calvin-Benson-Bassham cycle). There are, at least, five additional carbon fixation pathways known to exist in autotrophic bacteria and archaea, which differ in reducing compounds, energy source, and oxygen sensitivity of enzymes. (i) The reductive citric acid cycle (Arnon-Buchanan cycle) is found in microaerophiles and anaerobes, such as green sulfur bacteria. In one complete turn of this cycle, four molecules of CO2 are fixed by the enzymes that are sensitive to oxygen, resulting in the production of one molecule of oxaloacetate, which is itself an intermediate of the cycle. (ii) The reductive acetyl-CoA pathway (Wood-Ljungdahl pathway) is found in strictly anaerobic bacteria and archaea (Proteobacteria, Planctomycetes, Spirochaetes, and Euryarchaeota), some of which are methane-forming. A bifunctional enzyme, carbon monoxide dehydrogenase/acetyl-CoA synthase, catalyzes the reactions from CO2 to CO and from CO2 to a methyl group, and then to generate acetyl-CoA. (iii) The 3-hydroxypropionate bicycle is found in some green non-sulphur bacteria of the family Chloroflexaceae. In one complete turn of this bicycle, three molecules of bicarbonate are converted into one molecule of pyruvate. In addition, this bicycle provides the secondary benefit of useful intermediates for biosynthesis: acetyl-CoA, glyoxylate, and succinyl-CoA. (iv) The hydroxypropionate-hydroxybutyrate cycle is found in aerobic Crenarchaeota, Acidianus, Metallosphaera, and Sulfolobales. Some of the intermediates and the carboxylation reactions are the same as in the 3-hydroxypropionate bicycle. One complete turn of this cycle generates two molecules of acetyl-CoA, one of which is reutilized in the the cycle and the other is removed for cell material biosynthesis. (v) The dicarboxylate-hydroxybutyrate cycle was named after its intermediates: succinate (a kind of dicarboxylate) and hydroxybutyrate. This cycle has been found only in Ignicoccus hospitals, a strictly anaerobic hyperthermophilic archaea. Recent genome study suggests that this cycle may exist in Desulfurococcales (to which Ignicoccus belongs) and Thermoproteales (a taxon close to the origin of archaea). The first half of the cycle, from acetyl-CoA to succinate-CoA, corresponds to the reductive citric acid cycle and the latter half of the cycle, from succinate-CoA to two molecules of acetyl-CoA, corresponds to the hydroxypropionate-hydroxybutyrate cycle.

## Modules complete in this genome
* Phosphate acetyltransferase-acetate kinase pathway, acetyl-CoA => acetate (M00579)
